Protein pupylation in Amycolatopsis vastitatis

Class: Protein modification. Proteins placed by automatic annotation (unreviewed entries).

Other members. Genes: pafA (CF165_08250, A0A229TEX4)
